Clusters of the STRING functional association network
Organism: Solanum tuberosum
Each line gives the genes, then the name.

M1A5T6_SOLTU, M1ABV9_SOLTU, M1BQY3_SOLTU, M1C8M8_SOLTU, M1D6Q7_SOLTU -> Mixed, incl. Late blight resistance protein R1, and His Kinase A (phosphoacceptor) domain
M0ZQH2_SOLTU, M0ZZA8_SOLTU, M1ALF3_SOLTU, M1B208_SOLTU, M1B3P2_SOLTU, M1BQM0_SOLTU, M1BUB2_SOLTU, M1BUC0_SOLTU, M1C9B1_SOLTU, M1CI84_SOLTU -> Defense response to virus, and Toll - interleukin 1 - resistance
M0ZQH2_SOLTU, M1B3P2_SOLTU, M1BQM0_SOLTU, M1BUC0_SOLTU, M1C9B1_SOLTU -> Defense response to virus, and Apoptotic protease-activating factors, helical domain
M0ZL96_SOLTU, M0ZLF6_SOLTU, M0ZPD7_SOLTU, M0ZPE3_SOLTU, M0ZQ57_SOLTU, M0ZYI1_SOLTU, M0ZZI8_SOLTU, M0ZZS9_SOLTU, M1A0R5_SOLTU, M1A0T5_SOLTU, M1A2J2_SOLTU, M1A2J7_SOLTU, M1A7F5_SOLTU, M1A918_SOLTU, M1AEB5_SOLTU, M1AKG7_SOLTU, M1APP0_SOLTU, M1AQV6_SOLTU, M1AV06_SOLTU, M1B750_SOLTU, M1B929_SOLTU, M1BAT8_SOLTU, M1BFF8_SOLTU, M1BJ60_SOLTU, M1BMR1_SOLTU, M1BPF0_SOLTU, M1BTE1_SOLTU, M1BU20_SOLTU, M1BVH3_SOLTU, M1C8U0_SOLTU, M1CRA8_SOLTU, M1CUG4_SOLTU, M1CWN1_SOLTU, M1CXH2_SOLTU, M1CYV5_SOLTU, M1CZ03_SOLTU, M1D1N3_SOLTU, M1D2U4_SOLTU, M1D4W2_SOLTU, M1DFW4_SOLTU, M1DYC8_SOLTU -> Mostly uncharacterized, incl. Myb/SANT-like DNA-binding domain 4, and Protein of unknown function (DUF502)
M0ZL96_SOLTU, M0ZLF6_SOLTU, M0ZPD7_SOLTU, M0ZPE3_SOLTU, M0ZQ57_SOLTU, M0ZYI1_SOLTU, M0ZZI8_SOLTU, M0ZZS9_SOLTU, M1A0R5_SOLTU, M1A2J2_SOLTU, M1A2J7_SOLTU, M1A918_SOLTU, M1AEB5_SOLTU, M1AKG7_SOLTU, M1AQV6_SOLTU, M1AV06_SOLTU, M1B929_SOLTU, M1BAT8_SOLTU, M1BFF8_SOLTU, M1BJ60_SOLTU, M1BMR1_SOLTU, M1BPF0_SOLTU, M1BU20_SOLTU, M1BVH3_SOLTU, M1C8U0_SOLTU, M1CRA8_SOLTU, M1CUG4_SOLTU, M1CWN1_SOLTU, M1CXH2_SOLTU, M1CYV5_SOLTU, M1CZ03_SOLTU, M1D2U4_SOLTU, M1D4W2_SOLTU, M1DFW4_SOLTU, M1DYC8_SOLTU -> Mostly uncharacterized, incl. Myb/SANT-like DNA-binding domain 4, and Zinc finger, RING-type, eukaryotic
M0ZL96_SOLTU, M0ZLF6_SOLTU, M0ZPD7_SOLTU, M0ZPE3_SOLTU, M0ZYI1_SOLTU, M0ZZI8_SOLTU, M0ZZS9_SOLTU, M1A0R5_SOLTU, M1A2J2_SOLTU, M1A2J7_SOLTU, M1A918_SOLTU, M1AKG7_SOLTU, M1AQV6_SOLTU, M1AV06_SOLTU, M1B929_SOLTU, M1BAT8_SOLTU, M1BFF8_SOLTU, M1BJ60_SOLTU, M1BMR1_SOLTU, M1BPF0_SOLTU, M1BVH3_SOLTU, M1C8U0_SOLTU, M1CRA8_SOLTU, M1CUG4_SOLTU, M1CWN1_SOLTU, M1CXH2_SOLTU, M1CZ03_SOLTU, M1D2U4_SOLTU, M1D4W2_SOLTU, M1DYC8_SOLTU -> Mixed, incl. Zinc finger, RING-type, eukaryotic, and NB-ARC domain
M0ZLF6_SOLTU, M0ZPD7_SOLTU, M0ZZI8_SOLTU, M0ZZS9_SOLTU, M1A918_SOLTU, M1AKG7_SOLTU, M1AV06_SOLTU, M1BFF8_SOLTU, M1BJ60_SOLTU, M1BMR1_SOLTU, M1BVH3_SOLTU, M1C8U0_SOLTU, M1CRA8_SOLTU, M1CUG4_SOLTU, M1CWN1_SOLTU, M1CZ03_SOLTU, M1D2U4_SOLTU, M1DYC8_SOLTU -> Mostly uncharacterized, incl. Development and cell death domain, and Ctr copper transporter
M0ZLF6_SOLTU, M0ZPD7_SOLTU, M0ZZI8_SOLTU, M0ZZS9_SOLTU, M1AKG7_SOLTU, M1BMR1_SOLTU, M1BVH3_SOLTU, M1CRA8_SOLTU, M1CWN1_SOLTU, M1CZ03_SOLTU, M1D2U4_SOLTU, M1DYC8_SOLTU -> Mostly uncharacterized, incl. Ctr copper transporter, and Transcriptional corepressor LEUNIG-like
M1AKG7_SOLTU, M1BMR1_SOLTU, M1CRA8_SOLTU, M1CWN1_SOLTU, M1CZ03_SOLTU -> Mixed, incl. Ctr copper transporter, and Transcriptional corepressor LEUNIG-like
M0ZYI1_SOLTU, M1A2J2_SOLTU, M1B929_SOLTU, M1BAT8_SOLTU, M1BPF0_SOLTU, M1CXH2_SOLTU, M1D4W2_SOLTU -> Mixed, incl. Transcription factor RADIALIS-like, and Zinc finger, RING-type, eukaryotic
M0ZQ57_SOLTU, M1AEB5_SOLTU, M1BU20_SOLTU, M1CYV5_SOLTU, M1DFW4_SOLTU -> Mixed, incl. Subfamily of SANT domain, and CND41-like
M1A0T5_SOLTU, M1APP0_SOLTU, M1B750_SOLTU, M1BTE1_SOLTU, M1D1N3_SOLTU -> Mixed, incl. LysM and putative peptidoglycan-binding domain-containing protein 1-4, and Zinc finger protein ZAT1/4/9
M1AF26_SOLTU, M1ATQ5_SOLTU, M1BR49_SOLTU, M1BRJ1_SOLTU, M1CV69_SOLTU -> Rx, N-terminal
M0ZLA6_SOLTU, M1A8U5_SOLTU, M1A8U6_SOLTU, M1A8U8_SOLTU, M1A8V0_SOLTU, M1A8V2_SOLTU, M1BFU8_SOLTU, M1CHU3_SOLTU, M1D4X3_SOLTU, M1DNV8_SOLTU -> Germin
M0ZLA6_SOLTU, M1A8U5_SOLTU, M1A8U8_SOLTU, M1A8V0_SOLTU, M1CHU3_SOLTU -> Germin
M0ZZD2_SOLTU, M1AJE2_SOLTU, M1ATQ3_SOLTU, M1AV77_SOLTU, M1BFG5_SOLTU -> Leucine rich repeat, and Apoptotic protease-activating factors, helical domain
M0ZI05_SOLTU, M0ZIM3_SOLTU, M0ZLJ2_SOLTU, M0ZN44_SOLTU, M0ZSG1_SOLTU, M0ZSY6_SOLTU, M0ZT43_SOLTU, M0ZW70_SOLTU, M0ZYE5_SOLTU, M1A5D6_SOLTU, M1A977_SOLTU, M1AAD3_SOLTU, M1AB71_SOLTU, M1AHB9_SOLTU, M1AI94_SOLTU, M1AMX7_SOLTU, M1ASV7_SOLTU, M1ATF7_SOLTU, M1B1R8_SOLTU, M1B3P8_SOLTU, M1B716_SOLTU, M1B721_SOLTU, M1B722_SOLTU, M1B8C8_SOLTU, M1B9I8_SOLTU, M1B9X5_SOLTU, M1BC74_SOLTU, M1BKM9_SOLTU, M1BM59_SOLTU, M1BS78_SOLTU, M1BSN7_SOLTU, M1BT50_SOLTU, M1BU96_SOLTU, M1BZB3_SOLTU, M1C356_SOLTU, M1C450_SOLTU, M1C4W1_SOLTU, M1C5D5_SOLTU, M1C5Y7_SOLTU, M1C616_SOLTU, M1C9S9_SOLTU, M1CC59_SOLTU, M1CCT6_SOLTU, M1CF11_SOLTU, M1CHP3_SOLTU, M1CNI6_SOLTU, M1CPP4_SOLTU, M1CQM4_SOLTU, M1CSH3_SOLTU, M1CYM2_SOLTU, M1CZG9_SOLTU, M1CZN7_SOLTU, M1D178_SOLTU, M1D1W8_SOLTU, M1DAW1_SOLTU, M1DGB2_SOLTU, API6_SOLTU, API9_SOLTU, Q3HVK6_SOLTU -> Mostly uncharacterized, incl. Casparian strip membrane protein/CASP-like protein, and PIP2/PIPL1
M0ZIM3_SOLTU, M0ZLJ2_SOLTU, M0ZSG1_SOLTU, M0ZSY6_SOLTU, M0ZT43_SOLTU, M0ZW70_SOLTU, M1A5D6_SOLTU, M1A977_SOLTU, M1AAD3_SOLTU, M1AHB9_SOLTU, M1AMX7_SOLTU, M1ASV7_SOLTU, M1B716_SOLTU, M1B721_SOLTU, M1B722_SOLTU, M1B8C8_SOLTU, M1B9I8_SOLTU, M1B9X5_SOLTU, M1BC74_SOLTU, M1BKM9_SOLTU, M1BM59_SOLTU, M1BS78_SOLTU, M1BSN7_SOLTU, M1BU96_SOLTU, M1BZB3_SOLTU, M1C450_SOLTU, M1C4W1_SOLTU, M1C5D5_SOLTU, M1C5Y7_SOLTU, M1C616_SOLTU, M1CC59_SOLTU, M1CCT6_SOLTU, M1CHP3_SOLTU, M1CNI6_SOLTU, M1CQM4_SOLTU, M1CYM2_SOLTU, M1CZG9_SOLTU, M1D178_SOLTU, M1D1W8_SOLTU, M1DAW1_SOLTU, API6_SOLTU, API9_SOLTU, Q3HVK6_SOLTU -> Mixed, incl. Casparian strip membrane protein/CASP-like protein, and PIP2/PIPL1
M0ZLJ2_SOLTU, M0ZSY6_SOLTU, M0ZT43_SOLTU, M0ZW70_SOLTU, M1A5D6_SOLTU, M1AAD3_SOLTU, M1AHB9_SOLTU, M1B716_SOLTU, M1B721_SOLTU, M1B722_SOLTU, M1B9I8_SOLTU, M1BC74_SOLTU, M1BKM9_SOLTU, M1BM59_SOLTU, M1BU96_SOLTU, M1BZB3_SOLTU, M1C450_SOLTU, M1C4W1_SOLTU, M1C5D5_SOLTU, M1C5Y7_SOLTU, M1C616_SOLTU, M1CC59_SOLTU, M1CCT6_SOLTU, M1CHP3_SOLTU, M1CNI6_SOLTU, M1CQM4_SOLTU, M1CYM2_SOLTU, M1CZG9_SOLTU, M1D178_SOLTU, M1D1W8_SOLTU, M1DAW1_SOLTU, Q3HVK6_SOLTU -> Mixed, incl. Casparian strip membrane protein/CASP-like protein, and PIP2/PIPL1
M0ZLJ2_SOLTU, M0ZSY6_SOLTU, M0ZT43_SOLTU, M0ZW70_SOLTU, M1A5D6_SOLTU, M1AHB9_SOLTU, M1B9I8_SOLTU, M1BKM9_SOLTU, M1BM59_SOLTU, M1BU96_SOLTU, M1C450_SOLTU, M1C4W1_SOLTU, M1C5D5_SOLTU, M1C5Y7_SOLTU, M1CCT6_SOLTU, M1CNI6_SOLTU, M1CQM4_SOLTU, M1CYM2_SOLTU, M1CZG9_SOLTU, M1D178_SOLTU, M1D1W8_SOLTU, M1DAW1_SOLTU, Q3HVK6_SOLTU -> Mixed, incl. Casparian strip membrane protein/CASP-like protein, and Casparian strip
M0ZSY6_SOLTU, M0ZT43_SOLTU, M1A5D6_SOLTU, M1BKM9_SOLTU, M1C4W1_SOLTU, M1C5Y7_SOLTU, M1CCT6_SOLTU, M1CNI6_SOLTU, M1CQM4_SOLTU, M1D178_SOLTU, Q3HVK6_SOLTU -> Mixed, incl. Cell junction assembly, and Dormancy/auxin associated protein
M1A5D6_SOLTU, M1C5Y7_SOLTU, M1CCT6_SOLTU, M1CNI6_SOLTU, M1CQM4_SOLTU -> Cell junction assembly, and Casparian strip membrane protein domain
M0ZW70_SOLTU, M1AHB9_SOLTU, M1B9I8_SOLTU, M1BM59_SOLTU, M1BU96_SOLTU, M1C450_SOLTU, M1C5D5_SOLTU, M1CYM2_SOLTU, M1CZG9_SOLTU, M1D1W8_SOLTU, M1DAW1_SOLTU -> Casparian strip, and Dirigent-like protein
M0ZW70_SOLTU, M1AHB9_SOLTU, M1BM59_SOLTU, M1BU96_SOLTU, M1CZG9_SOLTU -> Mixed, incl. Gastrulation, and Casparian strip membrane protein/CASP-like protein
M1B716_SOLTU, M1BC74_SOLTU, M1BZB3_SOLTU, M1CC59_SOLTU, M1CHP3_SOLTU -> PIP2/PIPL1, and Protein egg apparatus-1
M0ZIM3_SOLTU, M0ZSG1_SOLTU, M1A977_SOLTU, M1AMX7_SOLTU, M1ASV7_SOLTU, M1B8C8_SOLTU, M1B9X5_SOLTU, M1BS78_SOLTU, M1BSN7_SOLTU, API6_SOLTU, API9_SOLTU -> Mixed, incl. Aspartic-type endopeptidase inhibitor activity, and Wound-inducible basic
M0ZIM3_SOLTU, M1A977_SOLTU, M1B8C8_SOLTU, M1BS78_SOLTU, API9_SOLTU -> Wound-inducible basic, and Aspartic-type endopeptidase inhibitor activity
M0ZN44_SOLTU, M0ZYE5_SOLTU, M1AB71_SOLTU, M1AI94_SOLTU, M1ATF7_SOLTU, M1BT50_SOLTU, M1C356_SOLTU, M1C9S9_SOLTU, M1CPP4_SOLTU, M1CSH3_SOLTU, M1CZN7_SOLTU, M1DGB2_SOLTU -> Mixed, incl. Thylakoid soluble phosphoprotein TSP9, and Transcription factor IBH1-like, bHLH domain
M0ZN44_SOLTU, M1AB71_SOLTU, M1AI94_SOLTU, M1ATF7_SOLTU, M1DGB2_SOLTU -> Transcription factor IBH1-like, bHLH domain, and CAP superfamily
M0ZJM5_SOLTU, M0ZN73_SOLTU, M0ZSL9_SOLTU, M0ZVZ2_SOLTU, M0ZWL2_SOLTU, M0ZXY9_SOLTU, M0ZZ72_SOLTU, M0ZZM7_SOLTU, M1A5X0_SOLTU, M1AES3_SOLTU, M1AHF4_SOLTU, M1AI62_SOLTU, M1ALX9_SOLTU, M1AMH0_SOLTU, M1AMV5_SOLTU, M1ASE2_SOLTU, M1ASL2_SOLTU, M1AVE1_SOLTU, M1AWF2_SOLTU, M1B9K3_SOLTU, M1BCK8_SOLTU, M1BE05_SOLTU, M1BEX2_SOLTU, M1BG02_SOLTU, M1BHA5_SOLTU, M1BJV9_SOLTU, M1BLL2_SOLTU, M1BPH7_SOLTU, M1BU66_SOLTU, M1BXG7_SOLTU, M1C1B8_SOLTU, M1C3M8_SOLTU, M1C5M8_SOLTU, M1C9U1_SOLTU, M1C9Y7_SOLTU, M1CA96_SOLTU, M1CP17_SOLTU, M1CPF2_SOLTU, M1CUU1_SOLTU, M1CV12_SOLTU, M1CVX6_SOLTU, M1CZX8_SOLTU, M1CZX9_SOLTU, M1D0F5_SOLTU, M1D3T3_SOLTU, M1D6C6_SOLTU, M1DM76_SOLTU, M1DUD1_SOLTU, M1DW00_SOLTU -> Mixed, incl. PADRE domain, and Chloroplast relocation
M0ZJM5_SOLTU, M0ZN73_SOLTU, M0ZSL9_SOLTU, M0ZXY9_SOLTU, M0ZZ72_SOLTU, M0ZZM7_SOLTU, M1A5X0_SOLTU, M1AES3_SOLTU, M1AHF4_SOLTU, M1AI62_SOLTU, M1ALX9_SOLTU, M1AMH0_SOLTU, M1ASE2_SOLTU, M1ASL2_SOLTU, M1AVE1_SOLTU, M1AWF2_SOLTU, M1B9K3_SOLTU, M1BCK8_SOLTU, M1BE05_SOLTU, M1BEX2_SOLTU, M1BG02_SOLTU, M1BJV9_SOLTU, M1BLL2_SOLTU, M1BU66_SOLTU, M1BXG7_SOLTU, M1C1B8_SOLTU, M1C3M8_SOLTU, M1C5M8_SOLTU, M1C9Y7_SOLTU, M1CA96_SOLTU, M1CP17_SOLTU, M1CV12_SOLTU, M1CVX6_SOLTU, M1CZX8_SOLTU, M1CZX9_SOLTU, M1D0F5_SOLTU, M1D3T3_SOLTU, M1D6C6_SOLTU -> PADRE domain, and Chloroplast relocation
M0ZJM5_SOLTU, M0ZZ72_SOLTU, M1A5X0_SOLTU, M1AES3_SOLTU, M1AHF4_SOLTU, M1AI62_SOLTU, M1ALX9_SOLTU, M1AMH0_SOLTU, M1ASL2_SOLTU, M1AVE1_SOLTU, M1AWF2_SOLTU, M1B9K3_SOLTU, M1BE05_SOLTU, M1BEX2_SOLTU, M1BU66_SOLTU, M1BXG7_SOLTU, M1C1B8_SOLTU, M1C3M8_SOLTU, M1CA96_SOLTU, M1CP17_SOLTU, M1CV12_SOLTU, M1CZX8_SOLTU, M1CZX9_SOLTU, M1D0F5_SOLTU, M1D3T3_SOLTU, M1D6C6_SOLTU -> PADRE domain, and Chloroplast relocation
M0ZZ72_SOLTU, M1AHF4_SOLTU, M1AI62_SOLTU, M1ALX9_SOLTU, M1AMH0_SOLTU, M1ASL2_SOLTU, M1AWF2_SOLTU, M1B9K3_SOLTU, M1BE05_SOLTU, M1BEX2_SOLTU, M1BU66_SOLTU, M1BXG7_SOLTU, M1CA96_SOLTU, M1CV12_SOLTU, M1D0F5_SOLTU -> PADRE domain
M0ZH46_SOLTU, M0ZI18_SOLTU, M0ZN89_SOLTU, M0ZQW3_SOLTU, M0ZRG6_SOLTU, M0ZRS0_SOLTU, M0ZT87_SOLTU, M0ZU26_SOLTU, M1A100_SOLTU, M1A1Z1_SOLTU, M1A4U8_SOLTU, M1AGQ5_SOLTU, M1AH59_SOLTU, M1AHN5_SOLTU, M1AKD9_SOLTU, M1ALK9_SOLTU, M1AP19_SOLTU, M1AQ31_SOLTU, M1AS87_SOLTU, M1ATY8_SOLTU, M1AXA6_SOLTU, M1AXZ6_SOLTU, M1B0J5_SOLTU, M1B483_SOLTU, M1B583_SOLTU, M1BAZ0_SOLTU, M1BQ12_SOLTU, M1BQ42_SOLTU, M1BQB7_SOLTU, M1BWW2_SOLTU, M1BWW3_SOLTU, M1BX11_SOLTU, M1BX63_SOLTU, M1BX90_SOLTU, M1C475_SOLTU, M1C4X6_SOLTU, M1C5I8_SOLTU, M1C614_SOLTU, M1C7V7_SOLTU, M1CBM0_SOLTU, M1CCQ3_SOLTU, M1CD82_SOLTU, M1CL95_SOLTU, M1CNK7_SOLTU, M1CPX8_SOLTU, Hsp70-3, M1CSX6_SOLTU, M1CWP3_SOLTU, M1CX21_SOLTU, M1CYA5_SOLTU, M1CZI3_SOLTU, M1D060_SOLTU, M1D3P9_SOLTU, M1D3Q1_SOLTU, M1D615_SOLTU, M1DLQ2_SOLTU, M1DV30_SOLTU, CH60_SOLTU, HSP68, Q38HT9_SOLTU -> ATP-dependent protein folding chaperone, and TPR repeat-containing thioredoxin TTL1-4
M0ZZ72_SOLTU, M1AHF4_SOLTU, M1AI62_SOLTU, M1ALX9_SOLTU, M1ASL2_SOLTU, M1AWF2_SOLTU, M1B9K3_SOLTU, M1BEX2_SOLTU, M1BXG7_SOLTU, M1CV12_SOLTU -> PADRE domain
M1ALX9_SOLTU, M1AWF2_SOLTU, M1B9K3_SOLTU, M1BEX2_SOLTU, M1CV12_SOLTU -> Uncharacterized protein At1g76660-like, and PADRE domain
M0ZH46_SOLTU, M0ZI18_SOLTU, M0ZN89_SOLTU, M0ZQW3_SOLTU, M0ZRG6_SOLTU, M0ZRS0_SOLTU, M0ZT87_SOLTU, M0ZU26_SOLTU, M1A100_SOLTU, M1A1Z1_SOLTU, M1A4U8_SOLTU, M1AGQ5_SOLTU, M1AH59_SOLTU, M1AHN5_SOLTU, M1AKD9_SOLTU, M1AP19_SOLTU, M1AQ31_SOLTU, M1AS87_SOLTU, M1ATY8_SOLTU, M1AXA6_SOLTU, M1AXZ6_SOLTU, M1B0J5_SOLTU, M1B483_SOLTU, M1B583_SOLTU, M1BAZ0_SOLTU, M1BQ12_SOLTU, M1BQ42_SOLTU, M1BQB7_SOLTU, M1BWW2_SOLTU, M1BWW3_SOLTU, M1BX11_SOLTU, M1BX63_SOLTU, M1BX90_SOLTU, M1C475_SOLTU, M1C4X6_SOLTU, M1C5I8_SOLTU, M1C7V7_SOLTU, M1CBM0_SOLTU, M1CCQ3_SOLTU, M1CD82_SOLTU, M1CL95_SOLTU, M1CPX8_SOLTU, Hsp70-3, M1CSX6_SOLTU, M1CWP3_SOLTU, M1CX21_SOLTU, M1CYA5_SOLTU, M1CZI3_SOLTU, M1D3P9_SOLTU, M1D3Q1_SOLTU, M1D615_SOLTU, M1DLQ2_SOLTU, M1DV30_SOLTU, CH60_SOLTU, HSP68 -> ATP-dependent protein folding chaperone, and TPR repeat-containing thioredoxin TTL1-4
M0ZJM5_SOLTU, M1AES3_SOLTU, M1AVE1_SOLTU, M1CP17_SOLTU, M1CZX8_SOLTU, M1D3T3_SOLTU -> Chloroplast relocation
M0ZI18_SOLTU, M0ZN89_SOLTU, M0ZQW3_SOLTU, M0ZRG6_SOLTU, M0ZRS0_SOLTU, M0ZT87_SOLTU, M0ZU26_SOLTU, M1AKD9_SOLTU, M1AP19_SOLTU, M1AQ31_SOLTU, M1ATY8_SOLTU, M1AXZ6_SOLTU, M1B483_SOLTU, M1B583_SOLTU, M1BX63_SOLTU, M1C5I8_SOLTU, M1C7V7_SOLTU, M1CBM0_SOLTU, M1CCQ3_SOLTU, M1CL95_SOLTU, M1CPX8_SOLTU, Hsp70-3, M1CSX6_SOLTU, M1CX21_SOLTU, CH60_SOLTU, HSP68 -> Mixed, incl. Chaperonin Cpn60/GroEL, and GroES chaperonin family
M0ZN73_SOLTU, M0ZXY9_SOLTU, M0ZZM7_SOLTU, M1ASE2_SOLTU, M1BCK8_SOLTU, M1BG02_SOLTU, M1BJV9_SOLTU, M1BLL2_SOLTU, M1C5M8_SOLTU, M1C9Y7_SOLTU, M1CVX6_SOLTU -> Mixed, incl. Transcription factor BIM1/2/3, and Cotyledon development
